L-proline biosynthesis in Macrostomum lignano

Class: Amino-acid biosynthesis. Proteins placed by automatic annotation (unreviewed entries).

Sub-pathway: L-glutamate 5-semialdehyde from L-glutamate
Step 2 of 2: glutamate-5-semialdehyde dehydrogenase (EC 1.2.1.41); glutamate 5-kinase (EC 2.7.2.11). Genes: A0A1I8G6V3, A0A1I8GG97, A0A1I8J887, BOX15_Mlig006424g2 (A0A267FIF3), BOX15_Mlig000463g2 (A0A267FTM0), BOX15_Mlig000463g3 (A0A267FVY1), BOX15_Mlig027999g2 (A0A267FXW8)
  L-glutamate 5-semialdehyde + phosphate + NADP(+) = L-glutamyl 5-phosphate + NADPH + H(+) [RHEA:19541]
  L-glutamate + ATP = L-glutamyl 5-phosphate + ADP [RHEA:14877]

Sub-pathway: L-glutamate 5-semialdehyde from L-ornithine
Step 1 of 1: ornithine aminotransferase (EC 2.6.1.13). Genes: A0A1I8FVW3, A0A1I8J224, BOX15_Mlig004784g1 (A0A267EB61), BOX15_Mlig010577g1 (A0A267EC70), BOX15_Mlig004784g2 (A0A267G593)
  a 2-oxocarboxylate + L-ornithine = L-glutamate 5-semialdehyde + an L-alpha-amino acid [RHEA:13877]

Sub-pathway: L-proline from L-glutamate 5-semialdehyde
Step 1 of 1: pyrroline-5-carboxylate reductase (EC 1.5.1.2). Genes: A0A1I8HBL3, A0A1I8IG93, BOX15_Mlig009245g1 (A0A267EYI5), BOX15_Mlig009245g2 (A0A267G0C1)
  L-proline + NAD(+) = (S)-1-pyrroline-5-carboxylate + NADH + 2 H(+) [RHEA:14105]
  L-proline + NADP(+) = (S)-1-pyrroline-5-carboxylate + NADPH + 2 H(+) [RHEA:14109]
Step 1 of 1: pyrroline-5-carboxylate reductase (EC 1.5.1.2). Genes: BOX15_Mlig025324g3 (A0A267FYB2)
  L-proline + NADP(+) = (S)-1-pyrroline-5-carboxylate + NADPH + 2 H(+) [RHEA:14109]
Step 1 of 1: pyrroline-5-carboxylate reductase (EC 1.5.1.2). Genes: A0A1I8H8P8
  L-proline + NADP(+) = (S)-1-pyrroline-5-carboxylate + NADPH + 2 H(+) [RHEA:14109]
  L-proline + NAD(+) = (S)-1-pyrroline-5-carboxylate + NADH + 2 H(+) [RHEA:14105]

Not placed at a step:
Other members. Genes: A0A1I8FQZ3, A0A1I8HCL8, A0A1I8IXN2
